# Biosynthesis of unsaturated fatty acids - Tarenaya hassleriana (spider flower)
KEGG pathway thj01040
Organism: Tarenaya hassleriana (spider flower) (Eukaryotes > Plants > Eudicots > Caper family)
The steps and any description are KEGG's general ones. This genome's genes are matched to them by orthology.
Class: Metabolism > Lipid metabolism

## beta-Oxidation, peroxisome, VLCFA (module M00861, partly present)
Step 1: (6Z,9Z,12Z,15Z,18Z,21Z)-Tetracosahexaenoyl-CoA => (2E,6Z,9Z,12Z,15Z,18Z,21Z)-Tetracosaheptaenoyl-CoA. (6Z,9Z,12Z,15Z,18Z,21Z)-Tetracosahexaenoyl-CoA + Oxygen <=> (2E,6Z,9Z,12Z,15Z,18Z,21Z)-Tetracosaheptaenoyl-CoA + Hydrogen peroxide (R07934, EC 1.3.3.6). Catalysed by acyl-CoA oxidase: 104800850, 104805957, 104799116, 104806669, 104814467, 104812770, 104815504.
Step 2: (2E,6Z,9Z,12Z,15Z,18Z,21Z)-Tetracosaheptaenoyl-CoA => (3R,6Z,9Z,12Z,15Z,18Z,21Z)-3-Hydroxytetracosahexaenoyl-CoA. Reaction R07935. No gene is listed for this step.
Step 3: (3R,6Z,9Z,12Z,15Z,18Z,21Z)-3-Hydroxytetracosahexaenoyl-CoA => (6Z,9Z,12Z,15Z,18Z,21Z)-3-Oxotetracosahexaenoyl-CoA. Reaction R07936. No gene is listed for this step.
Step 4: (6Z,9Z,12Z,15Z,18Z,21Z)-3-Oxotetracosahexaenoyl-CoA => (4Z,7Z,10Z,13Z,16Z,19Z)-Docosahexaenoyl-CoA. (4Z,7Z,10Z,13Z,16Z,19Z)-Docosahexaenoyl-CoA + Acetyl-CoA <=> CoA + (6Z,9Z,12Z,15Z,18Z,21Z)-3-Oxotetracosahexaenoyl-CoA (R07937, EC 2.3.1.16). Catalysed by acetyl-CoA acyltransferase 1: 104801047, 104826110, 104818944.
Step 5: New starting compound: (6Z,9Z,12Z,15Z,18Z)-Tetracosapentaenoyl-CoA => (2E,6Z,9Z,12Z,15Z,18Z)-Tetracosahexaenoyl-CoA. (6Z,9Z,12Z,15Z,18Z)-Tetracosapentaenoyl-CoA + Oxygen <=> (2E,6Z,9Z,12Z,15Z,18Z)-Tetracosahexaenoyl-CoA + Hydrogen peroxide (R07950, EC 1.3.3.6). Catalysed by acyl-CoA oxidase: 104800850, 104805957, 104799116, 104806669, 104814467, 104812770, 104815504.
Step 6: (2E,6Z,9Z,12Z,15Z,18Z)-Tetracosahexaenoyl-CoA => (3R,6Z,9Z,12Z,15Z,18Z)-3-Hydroxytetracosapentaenoyl-CoA. Reaction R07951. No gene is listed for this step.
Step 7: (3R,6Z,9Z,12Z,15Z,18Z)-3-Hydroxytetracosapentaenoyl-CoA => (6Z,9Z,12Z,15Z,18Z)-3-Oxotetracosapentaenoyl-CoA. Reaction R07952. No gene is listed for this step.
Step 8: (6Z,9Z,12Z,15Z,18Z)-3-Oxotetracosapentaenoyl-CoA => (4Z,7Z,10Z,13Z,16Z)-Docosapentaenoyl-CoA. (4Z,7Z,10Z,13Z,16Z)-Docosapentaenoyl-CoA + Acetyl-CoA <=> CoA + (6Z,9Z,12Z,15Z,18Z)-3-Oxotetracosapentaenoyl-CoA (R07953, EC 2.3.1.16). Catalysed by acetyl-CoA acyltransferase 1: 104801047, 104826110, 104818944.

## Further reactions
  (4Z,7Z,10Z,13Z,16Z,19Z)-Docosahexaenoyl-CoA => (4Z,7Z,10Z,13Z,16Z,19Z)-Docosahexaenoic acid. (4Z,7Z,10Z,13Z,16Z,19Z)-Docosahexaenoyl-CoA + H2O <=> CoA + (4Z,7Z,10Z,13Z,16Z,19Z)-Docosahexaenoic acid (R08180, EC 3.1.2.2). Catalysed by acyl-coenzyme A thioesterase 1/2/4: 104814102.
  Palmitoyl-CoA => Hexadecanoic acid. Palmitoyl-CoA + H2O <=> CoA + Hexadecanoic acid (R01274, EC 3.1.2.2). Catalysed by acyl-coenzyme A thioesterase 1/2/4: 104814102.
  Octadecanoyl-[acyl-carrier protein] => Oleoyl-[acyl-carrier protein]. Octadecanoyl-[acyl-carrier protein] + 2 Reduced ferredoxin + Oxygen + 2 H+ <=> Oleoyl-[acyl-carrier protein] + 2 Oxidized ferredoxin + 2 H2O (R03370, EC 1.14.19.2). Catalysed by acyl-[acyl-carrier protein] desaturase: 104802328, 104804087, 104806847, 104802432, 104802433, 104827165.
  3-Oxostearoyl-CoA + NADPH + H+ => NADP+ + 3-Hydroxyoctadecanoyl-CoA. 3-Oxostearoyl-CoA + NADPH + H+ <=> 3-Hydroxyoctadecanoyl-CoA + NADP+ (R07759, EC 1.1.1.330). Catalysed by 17beta-estradiol 17-dehydrogenase / very-long-chain 3-oxoacyl-CoA reductase: 104807739, 104816700, 104825535.
  3-Hydroxyoctadecanoyl-CoA => (2E)-Octadecenoyl-CoA. 3-Hydroxyoctadecanoyl-CoA <=> (2E)-Octadecenoyl-CoA + H2O (R07760, EC 4.2.1.134). Catalysed by very-long-chain (3R)-3-hydroxyacyl-CoA dehydratase: 104810801, 104798725, 104819292.
  NADPH + H+ + (2E)-Octadecenoyl-CoA => Stearoyl-CoA. (2E)-Octadecenoyl-CoA + NADPH + H+ <=> Stearoyl-CoA + NADP+ (R07761, EC 1.3.1.93). Catalysed by very-long-chain enoyl-CoA reductase: 104810019.
  Oleoyl-CoA => (9Z)-Octadecenoic acid. Oleoyl-CoA + H2O <=> CoA + (9Z)-Octadecenoic acid (R08176, EC 3.1.2.2). Catalysed by acyl-coenzyme A thioesterase 1/2/4: 104814102.
  Links Oleoyl-CoA and Linoleoyl-CoA. Oleoyl-CoA + 2 Ferrocytochrome b5 + Oxygen + 2 H+ <=> Linoleoyl-CoA + 2 Ferricytochrome b5 + 2 H2O (R11043, EC 1.14.19.6). Catalysed by omega-6 fatty acid desaturase / acyl-lipid omega-6 desaturase (Delta-12 desaturase): 104799296, 104826770.
  gamma-Linolenoyl-CoA => (6Z,9Z,12Z)-Octadecatrienoic acid. gamma-Linolenoyl-CoA + H2O <=> CoA + (6Z,9Z,12Z)-Octadecatrienoic acid (R08181, EC 3.1.2.2). Catalysed by acyl-coenzyme A thioesterase 1/2/4: 104814102.
  Linoleoyl-CoA => Linoleate. Linoleoyl-CoA + H2O <=> CoA + Linoleate (R08177, EC 3.1.2.2). Catalysed by acyl-coenzyme A thioesterase 1/2/4: 104814102.
  (9Z,12Z,15Z)-Octadecatrienoyl-CoA => (9Z,12Z,15Z)-Octadecatrienoic acid. (9Z,12Z,15Z)-Octadecatrienoyl-CoA + H2O <=> CoA + (9Z,12Z,15Z)-Octadecatrienoic acid (R08178, EC 3.1.2.2). Catalysed by acyl-coenzyme A thioesterase 1/2/4: 104814102.
  Stearoyl-CoA => Octadecanoic acid. Stearoyl-CoA + H2O <=> CoA + Octadecanoic acid (R08174, EC 3.1.2.2). Catalysed by acyl-coenzyme A thioesterase 1/2/4: 104814102.
  Eicosanoyl-CoA => Icosanoic acid. Eicosanoyl-CoA + H2O <=> CoA + Icosanoic acid (R08175, EC 3.1.2.2). Catalysed by acyl-coenzyme A thioesterase 1/2/4: 104814102.
  (5Z,8Z,11Z,14Z,17Z)-Icosapentaenoyl-CoA => (5Z,8Z,11Z,14Z,17Z)-Icosapentaenoic acid. (5Z,8Z,11Z,14Z,17Z)-Icosapentaenoyl-CoA + H2O <=> CoA + (5Z,8Z,11Z,14Z,17Z)-Icosapentaenoic acid (R08179, EC 3.1.2.2). Catalysed by acyl-coenzyme A thioesterase 1/2/4: 104814102.
  8,11,14-Eicosatrienoyl-CoA => Dihomo-gamma-linolenate. 8,11,14-Eicosatrienoyl-CoA + H2O <=> CoA + Dihomo-gamma-linolenate (R08182, EC 3.1.2.2). Catalysed by acyl-coenzyme A thioesterase 1/2/4: 104814102.
  Arachidonyl-CoA => Arachidonate. Arachidonyl-CoA + H2O <=> CoA + Arachidonate (R08183, EC 3.1.2.2). Catalysed by acyl-coenzyme A thioesterase 1/2/4: 104814102.

## Modules complete in this genome
  Fatty acid elongation in endoplasmic reticulum (M00415)
